Organism: [Clostridium] innocuum 2959. Proteins placed by automatic annotation (unreviewed entries).

Sub-pathway: glycine from L-serine
Step 1 of 1: glycine hydroxymethyltransferase (EC 2.1.2.1). Genes: glyA (HMPREF1094_01208, N9WZ87)
  (6R)-5,10-methylene-5,6,7,8-tetrahydrofolate + glycine + H2O = (6S)-5,6,7,8-tetrahydrofolate + L-serine [RHEA:15481]

Pathway: glycine biosynthesis (amino-acid biosynthesis) in [Clostridium] innocuum 2959.
